Organism: Pteropus vampyrus. Proteins placed by automatic annotation (unreviewed entries).

Sub-pathway: (R)-mevalonate from acetyl-CoA
Step 2 of 3: hydroxymethylglutaryl-CoA synthase (EC 2.3.3.10). Genes: HMGCS1 (A0A6P6BKB6)
  acetoacetyl-CoA + acetyl-CoA + H2O = (3S)-3-hydroxy-3-methylglutaryl-CoA + CoA + H(+) [RHEA:10188]
Step 3 of 3: hydroxymethylglutaryl-CoA reductase (NADPH) (EC 1.1.1.34). Genes: HMGCR (A0A6P3R0F2)
  (R)-mevalonate + 2 NADP(+) + CoA = (3S)-3-hydroxy-3-methylglutaryl-CoA + 2 NADPH + 2 H(+) [RHEA:15989]

Pathway: (R)-mevalonate biosynthesis (metabolic intermediate biosynthesis) in Pteropus vampyrus.
